Reactions with no subsystem in Paraclostridium bifermentans MGYG HGUT 00024
Subsystem of AGORA2 Paraclostridium bifermentans MGYG HGUT 00024, a genome-scale metabolic model of Paraclostridium bifermentans MGYG HGUT 00024, version 2.01. It holds 1 reaction.

- 0.0030965 10-Formyltetrahydrofolate + 0.0030965 2-Demethylmenaquinone 8 + 0.0030965 5-Methyltetrahydrofolate + 0.0030965 acyl carrier protein + 0.025011 Peptidoglycan polymer (n subunits) + 0.0030965 Adenosylcobalamin + 0.42793 L-alanine + 0.0030965 S-Adenosyl-L-methionine + 0.2467 L-arginine + 0.20083 L-asparagine + 0.20083 L-aspartate + 40.1102 ATP + 0.0030965 calcium(2+) + 0.0030965 Chloride + 0.010648 cardiolipin (tetraoctadecanoyl, n-C18:0) + 0.010648 cardiolipin (14-methyl-hexadecanoyl, anteiso-C17) + 0.010648 cardiolipin (15-methyl-hexadecanoyl, iso-C17) + 0.0030965 CoA + 0.0030965 Co2+ + 0.084104 CTP + 0.0030965 Cu2+ + 0.076147 L-cysteine + 0.02303 dATP + 0.0090188 dCTP + 0.0090188 dGTP + DNA replication + 0.02303 dTTP + 0.0030965 FAD + 0.0030965 Fe2+ + 0.0030965 Fe3+ + 0.21909 L-glutamine + 0.21909 L-glutamate + 0.50987 Glycine + 0.001806 glycerol teichoic acid (n=45), linked, unsubstituted + 0.001806 glycerol teichoic acid (n=45), linked, D-ala substituted + 0.001806 glycerol teichoic acid (n=45), linked, glucose substituted + 0.0030965 Reduced glutathione + 0.13541 GTP + 35.5403 H2O + 0.079264 L-histidine + 0.2418 L-isoleucine + 0.0030965 potassium + 0.37539 L-leucine + 0.28544 L-lysine + 0.1278 L-methionine + 0.0030965 magnesium + 0.0030965 Mn2+ + 0.0030965 Menaquinone 8 + 0.0030965 NAD+ + 0.0030965 NADP+ + 0.010648 phosphatidylethanolamine (dioctadecanoyl, n-C18:0) + 0.010648 Phosphatidylethanolamine (14-methyl-hexadecanoyl, anteiso-C17) + 0.010648 Phosphatidylethanolamine (15-methyl-hexadecanoyl, iso-C17) + 0.010648 Phosphatidylglycerol (dioctadecanoyl, n-C18:0) + 0.010648 Phosphatidylglycerol (14-methyl-hexadecanoyl, anteiso-C17) + 0.010648 Phosphatidylglycerol (15-methyl-hexadecanoyl, iso-C17) + 0.15452 L-phenylalanine + 0.0030965 Protoheme + 0.18435 L-proline + Protein biosynthesis + 0.0030965 Putrescine + 0.0030965 Pyridoxal 5-phosphate + 0.0030965 Ubiquinone-8 + 0.0030965 Riboflavin + RNA transcription + 0.17946 L-serine + 0.0030965 Siroheme + 0.0030965 sulfate + 0.0030965 Spermidine + 0.001885 minor teichoic acid (acetylgalactosamine glucose phosphate, n=30) + 0.001806 teichuronic acid (GlcA + GalNac, 45 repeating unit) + 0.0030965 5,6,7,8-Tetrahydrofolate + 0.0030965 Thiamine diphosphate + 0.21107 L-threonine + 0.047202 L-tryptophan + 0.12068 L-tyrosine + 0.025011 Undecaprenyl diphosphate + 0.001806 UDP-D-glucuronate + 0.090832 UTP + 0.35223 L-valine + 0.0030965 Zinc -> 0.025011 Peptidoglycan polymer (n-1 subunits) + 40 ADP + 0.0030965 apoprotein + Produced biomass + 0.0030965 Cobinamide + 0.0030965 5,6-Dimethylbenzimidazole + 40 H+ + 39.9969 phosphate + 0.48462 Diphosphate in the cytoplasm. bio1, no gene assigned.